One subsystem of EMBL GEMs Jannaschia rubra CECT 5088, a genome-scale metabolic model of Jannaschia rubra CECT 5088: 3 reactions and 3 genes.
The model file names no subsystems; reactions are grouped by the subsystem or pathway that their identifiers have in BiGG, VMH, KEGG or MetaCyc, so a group may be only a fragment of its pathway.

- CoA + 4 H+ + O-Succinylbenzoyl-CoA <-> Succinyl-CoA + Benzoyl-CoA in the cytosol. Benzoylsuccinyl-CoA thiolase, no gene assigned.
- 4-Hydroxybenzoate + Succinyl-CoA <-> Succinate + 4 hydroxybenoyl CoA in the cytosol. Succinyl:4-hydroxybenzoate CoA transferase, no gene assigned.
- 6 H+ + 4 hydroxybenoyl CoA + Ferredoxin (reduced form 4:2) -> H2O + Benzoyl-CoA + Ferredoxin (oxidized form 4:2) in the cytosol. 4-hydroxybenzoylCoA reducatse, encoded by WP_055682101.1 and WP_055682102.1 and WP_082429854.1.

Genes: WP_055682101.1, WP_055682102.1, WP_082429854.1

Subsystem: Aromatic Compound degradation